Acarbose and validamycin biosynthesis - Candidatus Giovannonibacteria bacterium NC_groundwater_467_Ag_B-0.1um_47_26
KEGG pathway gbg00525
Organism: Candidatus Giovannonibacteria bacterium NC_groundwater_467_Ag_B-0.1um_47_26 (Prokaryotes > Bacteria > Bacteria incertae sedis > Bacteria candidate phyla)
Projected from a reference pathway through KEGG orthologs, so not all of it need apply to this organism.
Only part of this genome's gene assignments is listed here.
Class: Metabolism > Biosynthesis of other secondary metabolites

[Reactions]
- dTDP-glucose => dTDP-4-oxo-6-deoxy-D-glucose. dTDP-glucose <=> dTDP-4-oxo-6-deoxy-D-glucose + H2O (R06513, EC 4.2.1.46). Catalysed by dTDP-glucose 4,6-dehydratase: rfbB (HYW15_01560).
